Trehalose degradation in Rahnella aquatilis CIP 78.65 = ATCC 33071

Class: Glycan degradation. Proteins placed by automatic annotation (unreviewed entries).

Sub-pathway: D-glucose from alpha,alpha-trehalose
Step 1 of 1: alpha,alpha-trehalase (EC 3.2.1.28). Genes: treF (Rahaq2_4934, H2J253)
  alpha,alpha-trehalose + H2O = alpha-D-glucose + beta-D-glucose [RHEA:32675]
